# Citrate cycle (TCA cycle) - Paenacidovorax monticola
KEGG pathway amon00020
Organism: Paenacidovorax monticola (Prokaryotes > Bacteria > Betaproteobacteria > Paenacidovorax)
The steps and any description are KEGG's general ones. This genome's genes are matched to them by orthology.
Class: Metabolism > Carbohydrate metabolism

The citrate cycle (TCA cycle, Krebs cycle) is an important aerobic pathway for the final steps of the oxidation of carbohydrates and fatty acids. The cycle starts with acetyl-CoA, the activated form of acetate, derived from glycolysis and pyruvate oxidation for carbohydrates and from beta oxidation of fatty acids. The two-carbon acetyl group in acetyl-CoA is transferred to the four-carbon compound of oxaloacetate to form the six-carbon compound of citrate. In a series of reactions two carbons in citrate are oxidized to CO2 and the reaction pathway supplies NADH for use in the oxidative phosphorylation and other metabolic processes. The pathway also supplies important precursor metabolites including 2-oxoglutarate. At the end of the cycle the remaining four-carbon part is transformed back to oxaloacetate. According to the genome sequence data, many organisms seem to lack genes for the full cycle, but contain genes for specific segments.

## Citrate cycle (TCA cycle, Krebs cycle) (module M00009, complete in this genome)
Step 1: Acetyl-CoA + Oxaloacetate <=> Citrate. Citrate + CoA <=> Acetyl-CoA + H2O + Oxaloacetate (R00351, EC 2.3.3.1, 2.3.3.5). Catalysed by citrate synthase: H9L24_07300, H9L24_08635, H9L24_16325; 2-methylcitrate synthase: prpC (H9L24_04225).
Step 2: Citrate <=> Isocitrate. Citrate <=> cis-Aconitate + H2O (R01325, EC 4.2.1.3). Catalysed by aconitate hydratase: H9L24_20975; aconitate hydratase 2 / 2-methylisocitrate dehydratase: acnB (H9L24_08540). Then: Isocitrate <=> cis-Aconitate + H2O (R01900, EC 4.2.1.3). Catalysed by aconitate hydratase: H9L24_20975; aconitate hydratase 2 / 2-methylisocitrate dehydratase: acnB. Alternatively: Citrate <=> Isocitrate (R01324, EC 4.2.1.3). Catalysed by aconitate hydratase: H9L24_20975; aconitate hydratase 2 / 2-methylisocitrate dehydratase: acnB.
Step 3: Isocitrate => 2-Oxoglutarate. Isocitrate + NADP+ <=> Oxalosuccinate + NADPH + H+ (R01899, EC 1.1.1.42). Catalysed by isocitrate dehydrogenase: icd (H9L24_05365), H9L24_05380. Then: Oxalosuccinate <=> 2-Oxoglutarate + CO2 (R00268, EC 1.1.1.42). Catalysed by isocitrate dehydrogenase: icd, H9L24_05380. Alternatively: Isocitrate + NADP+ <=> 2-Oxoglutarate + CO2 + NADPH + H+ (R00267, EC 1.1.1.42). Catalysed by isocitrate dehydrogenase: icd, H9L24_05380.
Step 4: 2-Oxoglutarate + Enzyme N6-(lipoyl)lysine => [Dihydrolipoyllysine-residue succinyltransferase] S-succinyldihydrolipoyllysine. 2-Oxoglutarate + Thiamin diphosphate <=> 3-Carboxy-1-hydroxypropyl-ThPP + CO2 (R00621, EC 1.2.4.2). Catalysed by 2-oxoglutarate dehydrogenase E1 component: H9L24_03615. Then: 3-Carboxy-1-hydroxypropyl-ThPP + Enzyme N6-(lipoyl)lysine <=> [Dihydrolipoyllysine-residue succinyltransferase] S-succinyldihydrolipoyllysine + Thiamin diphosphate (R03316, EC 1.2.4.2). Catalysed by 2-oxoglutarate dehydrogenase E1 component: H9L24_03615. Alternatively: 2-Oxoglutarate + Enzyme N6-(lipoyl)lysine <=> [Dihydrolipoyllysine-residue succinyltransferase] S-succinyldihydrolipoyllysine + CO2 (R01700, EC 1.2.4.2). Catalysed by 2-oxoglutarate dehydrogenase E1 component: H9L24_03615.
Step 5: [Dihydrolipoyllysine-residue succinyltransferase] S-succinyldihydrolipoyllysine <=> Succinyl-CoA + Enzyme N6-(dihydrolipoyl)lysine. Succinyl-CoA + Enzyme N6-(dihydrolipoyl)lysine <=> CoA + [Dihydrolipoyllysine-residue succinyltransferase] S-succinyldihydrolipoyllysine (R02570, EC 2.3.1.61). Catalysed by 2-oxoglutarate dehydrogenase E2 component (dihydrolipoamide succinyltransferase): odhB (H9L24_03620).
Step 6: Enzyme N6-(dihydrolipoyl)lysine <=> Enzyme N6-(lipoyl)lysine. Enzyme N6-(dihydrolipoyl)lysine + NAD+ <=> Enzyme N6-(lipoyl)lysine + NADH + H+ (R07618, EC 1.8.1.4). Catalysed by dihydrolipoyl dehydrogenase: lpdA (H9L24_03625), lpdA (H9L24_05140).
Step 7: Succinyl-CoA <=> Succinate. ATP + Succinate + CoA <=> ADP + Orthophosphate + Succinyl-CoA (R00405, EC 6.2.1.5). Catalysed by succinyl-CoA synthetase alpha subunit: H9L24_16715; succinyl-CoA synthetase beta subunit: sucC (H9L24_16720). Alternatively: Succinyl-CoA + Acetate <=> Acetyl-CoA + Succinate (R10343, EC 2.8.3.18). Catalysed by succinyl-CoA:acetate CoA-transferase: H9L24_15235.
Step 8: Succinate <=> Fumarate. Quinone + Succinate <=> Hydroquinone + Fumarate (R02164, EC 1.3.5.1). Catalysed by succinate dehydrogenase flavoprotein subunit: H9L24_08580; succinate dehydrogenase iron-sulfur subunit: H9L24_08585; succinate dehydrogenase cytochrome b subunit: sdhC (H9L24_08570); succinate dehydrogenase membrane anchor subunit: sdhD (H9L24_08575).
Step 9: Fumarate <=> (S)-Malate. (S)-Malate <=> Fumarate + H2O (R01082, EC 4.2.1.2). Catalysed by fumarate hydratase, class I: H9L24_00515; fumarate hydratase, class II: fumC (H9L24_00520).
Step 10: (S)-Malate <=> Oxaloacetate. (S)-Malate + NAD+ <=> Oxaloacetate + NADH + H+ (R00342, EC 1.1.1.37). Catalysed by malate dehydrogenase: H9L24_08560.

## Pyruvate oxidation, pyruvate => acetyl-CoA (module M00307, complete in this genome)
Step 1: Pyruvate + Thiamin diphosphate => 2-(alpha-Hydroxyethyl)thiamine diphosphate. Pyruvate + Thiamin diphosphate <=> 2-(alpha-Hydroxyethyl)thiamine diphosphate + CO2 (R00014, EC 1.2.4.1). Catalysed by pyruvate dehydrogenase E1 component: aceE (H9L24_05150), mdeB (H9L24_08155).
Step 2: 2-(alpha-Hydroxyethyl)thiamine diphosphate + Enzyme N6-(lipoyl)lysine <=> [Dihydrolipoyllysine-residue acetyltransferase] S-acetyldihydrolipoyllysine + Thiamin diphosphate (R03270, EC 1.2.4.1). Catalysed by pyruvate dehydrogenase E1 component: aceE, mdeB.
Step 3: [Dihydrolipoyllysine-residue acetyltransferase] S-acetyldihydrolipoyllysine <=> Acetyl-CoA + Enzyme N6-(dihydrolipoyl)lysine. Acetyl-CoA + Enzyme N6-(dihydrolipoyl)lysine <=> CoA + [Dihydrolipoyllysine-residue acetyltransferase] S-acetyldihydrolipoyllysine (R02569, EC 2.3.1.12). Catalysed by pyruvate dehydrogenase E2 component (dihydrolipoyllysine-residue acetyltransferase): aceF (H9L24_05145).
- Alternative to steps 1-3: Pyruvate => Acetyl-CoA. Pyruvate + CoA + NAD+ <=> Acetyl-CoA + CO2 + NADH + H+ (R00209, EC 1.2.1.104). Catalysed by pyruvate dehydrogenase E1 component: aceE, mdeB; dihydrolipoyl dehydrogenase: lpdA; pyruvate dehydrogenase E2 component (dihydrolipoyllysine-residue acetyltransferase): aceF.
Step 4: Enzyme N6-(dihydrolipoyl)lysine <=> Enzyme N6-(lipoyl)lysine. Reaction R07618 (lpdA), as in step 6 of module M00009.

## Further reactions
- Oxaloacetate => Phosphoenolpyruvate. GTP + Oxaloacetate <=> GDP + Phosphoenolpyruvate + CO2 (R00431, EC 4.1.1.32). Catalysed by phosphoenolpyruvate carboxykinase (GTP): H9L24_15055.
- Oxaloacetate => Phosphoenolpyruvate. ITP + Oxaloacetate <=> IDP + Phosphoenolpyruvate + CO2 (R00726, EC 4.1.1.32). Catalysed by phosphoenolpyruvate carboxykinase (GTP): H9L24_15055.

## Compounds on the reference map, across all species
Pyruvate; Acetyl-CoA; 2-Oxoglutarate; Oxaloacetate; Succinate; Thiamin diphosphate; Phosphoenolpyruvate; Succinyl-CoA; Fumarate; (S)-Malate; Citrate; Isocitrate; cis-Aconitate; 2-(alpha-Hydroxyethyl)thiamine diphosphate; Oxalosuccinate; 3-Carboxy-1-hydroxypropyl-ThPP; Enzyme N6-(lipoyl)lysine; Enzyme N6-(dihydrolipoyl)lysine; [Dihydrolipoyllysine-residue succinyltransferase] S-succinyldihydrolipoyllysine; [Dihydrolipoyllysine-residue acetyltransferase] S-acetyldihydrolipoyllysine

## Modules complete in this genome
- Citrate cycle, first carbon oxidation, oxaloacetate => 2-oxoglutarate (M00010)
- Citrate cycle, second carbon oxidation, 2-oxoglutarate => oxaloacetate (M00011)
- Citrate cycle (TCA cycle, Krebs cycle) (M00009)
- Pyruvate oxidation, pyruvate => acetyl-CoA (M00307)

## Related pathways
- Glycolysis / Gluconeogenesis; Ascorbate and aldarate metabolism; Fatty acid biosynthesis; Fatty acid degradation; Oxidative phosphorylation; Arginine biosynthesis; Alanine, aspartate and glutamate metabolism; Valine, leucine and isoleucine degradation; Tyrosine metabolism; D-Amino acid metabolism; Glyoxylate and dicarboxylate metabolism
